A KEGG organism pathway
Organism: Thioclava nitratireducens (Prokaryotes > Bacteria > Alphaproteobacteria > Thioclava)
The steps and any description are KEGG's general ones. This genome's genes are matched to them by orthology.

## Reactions
- 6-Dehydro-D-glucose => D-Glucose. D-Glucose + NADP+ <=> 6-Dehydro-D-glucose + NADPH + H+ (R12997, EC 1.1.1.432). Catalysed by 6-dehydroglucose reductase: BMG03_09270.
- Links (R)-2,3-Dihydroxypropane-1-sulfonate and (2R)-3-Sulfolactate. (R)-2,3-Dihydroxypropane-1-sulfonate + 2 NAD+ + H2O <=> (2R)-3-Sulfolactate + 2 NADH + 2 H+ (R09545, EC 1.1.1.308). Catalysed by sulfopropanediol 3-dehydrogenase: BMG03_09575.
- (2R)-3-Sulfolactate <=> 3-Sulfopyruvate. (2R)-3-Sulfolactate + NAD+ <=> 3-Sulfopyruvate + NADH + H+ (R07136, EC 1.1.1.37). Catalysed by malate dehydrogenase: BMG03_03940, BMG03_06655.

## Other genes on the map
- BMG03_09265: alkanesulfonate monooxygenase [K26058; EC 1.14.14.181]
- BMG03_02150: flavin oxidoreductase [K28637; EC 1.5.1.42]

The pathway described above: Sulfoquinovose metabolism - Thioclava nitratireducens
KEGG pathway thw00566

## Modules complete in this genome
- Sulfoquinovose degradation, sulfoquinovose => glucose (M01051)
